Heme A biosynthesis in Methylobacterium tarhaniae

Class: Porphyrin-containing compound metabolism. Proteins placed by automatic annotation (unreviewed entries).

Sub-pathway: heme A from heme O
Step 1 of 1: heme a synthase (EC 1.17.99.9). Genes: ctaA (VQ03_06895, A0A0J6TDQ9)
  Fe(II)-heme o + 2 A + H2O = Fe(II)-heme a + 2 AH2 [RHEA:63388]
